Organism: Wallemia ichthyophaga EXF-994. Proteins placed by automatic annotation (unreviewed entries).

Sub-pathway: AMP from IMP
Step 1 of 2: adenylosuccinate synthase (EC 6.3.4.4). Genes: J056_000572 (R9AF30)
  IMP + L-aspartate + GTP = N(6)-(1,2-dicarboxyethyl)-AMP + GDP + phosphate + 2 H(+) [RHEA:15753]
Step 2 of 2: adenylosuccinate lyase (EC 4.3.2.2). Genes: J056_001262 (R9AD07)
  (2S)-2-[5-amino-1-(5-phospho-beta-D-ribosyl)imidazole-4-carboxamido]succinate = 5-amino-1-(5-phospho-beta-D-ribosyl)imidazole-4-carboxamide + fumarate [RHEA:23920]
  N(6)-(1,2-dicarboxyethyl)-AMP = fumarate + AMP [RHEA:16853]

Pathway: AMP biosynthesis via de novo pathway (purine metabolism) in Wallemia ichthyophaga EXF-994.
